One subsystem of EMBL GEMs Zobellia galactanivorans DsiJT, a genome-scale metabolic model of Zobellia galactanivorans DsiJT: 6 reactions and 5 genes.
The model file names no subsystems; reactions are grouped by the subsystem or pathway that their identifiers have in BiGG, VMH, KEGG or MetaCyc, so a group may be only a fragment of its pathway.

- ATP + Deamino-NAD+ + L-Glutamine + H2O -> AMP + L-Glutamate + H+ + Nicotinamide adenine dinucleotide + Diphosphate in the cytosol. Nicotinate-mononucleotide adenylyltransferase (EC 6.3.5.1), encoded by WP_046287302.1 or WP_046287320.1.
- H2O + NMN -> Phosphate + N Ribosylnicotinamide C11H15N2O5 in the cytosol. Nicotinamide ribonucleotide phosphohydrolase (EC 3.1.3.5), encoded by WP_013992550.1 or WP_013996093.1.
- Phosphate + N Ribosylnicotinamide C11H15N2O5 <-> H+ + Nicotinamide + Alpha-D-Ribose 1-phosphate in the cytosol. Purine nucleoside phosphorylase (EC 2.4.2.1), encoded by WP_013992569.1.
- H+ + Nicotinate + Alpha-D-Ribose 1-phosphate -> Phosphate + Nicotinate D-ribonucleoside in the cytosol. Nucleotide phosphatase (EC 2.4.2.1), encoded by WP_013992569.1.
- ATP + Nicotinate D-ribonucleoside -> ADP + H+ + Nicotinate D-ribonucleotide in the cytosol. Nicotinate D-ribonucleotide synthase (ATP) (EC 2.7.1.173), encoded by WP_013996093.1.
- H2O + Nicotinate D-ribonucleotide -> Phosphate + Nicotinate D-ribonucleoside in the cytosol. 5'-nucleotidase (EC 3.1.3.5), encoded by WP_013992550.1.

Genes: WP_046287302.1, WP_046287320.1, WP_013996093.1, WP_013992550.1, WP_013992569.1

Subsystem: NAD Metabolism